Protein homeostasis > ubiquitin-proteasome system > ubiquitin-fold protein conjugation > URM conjugation > ubiquitin-fold protein (URM1)
Triticum dicoccoides, MapMan bin assignment (PLAZA 5.0)

Identifier: 19.2.2.7.1
Parent bin: Protein homeostasis > ubiquitin-proteasome system > ubiquitin-fold protein conjugation > URM conjugation

Genes assigned to this bin (3):
- TRIDC5BG014410
- LOC119299813 (ubiquitin-related modifier 1 homolog)
- LOC119291598 (ubiquitin-related modifier 1 homolog)
